One subsystem of 16bestgem Ectocarpus fasciculatus MALE, a genome-scale metabolic model of Ectocarpus fasciculatus: 7 reactions and 32 genes.

1. Sedoheptulose-7-phosphate:D-glyceraldehyde-3-phosphate
   D-sedoheptulose 7-phosphate + D-glyceraldehyde 3-phosphate ⇌ D-ribose 5-phosphate + D-xylulose 5-phosphate  (cytosol)
   Genes: (E_fasciculatus_M_contig4_12245_1) or (E_fasciculatus_M_contig48_13761_1) or (E_fasciculatus_M_contig48_13775_1) or (E_fasciculatus_M_contig108_1155_1) or (E_fasciculatus_M_contig9_18497_1)

2. D-Ribose-5-phosphate ketol-isomerase
   D-ribose 5-phosphate ⇌ D-ribulose 5-phosphate  (cytosol)
   Genes: (E_fasciculatus_M_contig99_19135_1) or (E_fasciculatus_M_contig3_9970_1) or (E_fasciculatus_M_contig6_15372_1)

3. D-Ribulose-5-phosphate 3-epimerase
   D-ribulose 5-phosphate ⇌ D-xylulose 5-phosphate  (cytosol)
   Genes: (E_fasciculatus_M_contig31_10394_1) or (E_fasciculatus_M_contig329_10835_1) or (E_fasciculatus_M_contig31_10394_1 and E_fasciculatus_M_contig329_10835_1) or (E_fasciculatus_M_contig217_7246_1)

4. D-Fructose 6-phosphate:D-glyceraldehyde-3-phosphate glycolaldehyde transferase
   D-erythrose 4-phosphate + D-xylulose 5-phosphate ⇌ β-D-fructofuranose 6-phosphate + D-glyceraldehyde 3-phosphate  (cytosol)
   Genes: (E_fasciculatus_M_contig48_13775_1) or (E_fasciculatus_M_contig48_13761_1) or (E_fasciculatus_M_contig4_12245_1) or (E_fasciculatus_M_contig108_1155_1) or (E_fasciculatus_M_contig9_18497_1)

5. 6-phosphofructokinase
   ATP + β-D-fructofuranose 6-phosphate → H+ + ADP + β-D-fructofuranose 1,6-bisphosphate  (cytosol)
   Genes: (E_fasciculatus_M_contig45_13338_1 and E_fasciculatus_M_contig3_9915_1) or (E_fasciculatus_M_contig3_9915_1) or (E_fasciculatus_M_contig45_13338_1) or (E_fasciculatus_M_contig80_17845_1) or (E_fasciculatus_M_contig7_16724_1) or (E_fasciculatus_M_contig108_1196_1)

6. 1,6-Diphosphofructose aldolase
   β-D-fructofuranose 1,6-bisphosphate ⇌ D-glyceraldehyde 3-phosphate + glycerone phosphate  (cytosol)
   Genes: (E_fasciculatus_M_contig110_1484_1) or (E_fasciculatus_M_contig665_16200_1 and E_fasciculatus_M_contig341_11158_1) or (E_fasciculatus_M_contig138_3173_1) or (E_fasciculatus_M_contig208_6882_1) or (E_fasciculatus_M_contig64_15943_1) or (E_fasciculatus_M_contig190_5975_1) or (E_fasciculatus_M_contig202_6715_1) or (E_fasciculatus_M_contig25_8432_1) or (E_fasciculatus_M_contig252_8456_1) or (E_fasciculatus_M_contig4_12369_1) or (E_fasciculatus_M_contig665_16200_1 and E_fasciculatus_M_contig341_11158_1 and E_fasciculatus_M_contig138_3173_1) or (E_fasciculatus_M_contig190_5975_1 and E_fasciculatus_M_contig25_8432_1) or (E_fasciculatus_M_contig2_6420_1) or (E_fasciculatus_M_contig665_16200_1 and E_fasciculatus_M_contig138_3173_1 and E_fasciculatus_M_contig341_11158_1 and E_fasciculatus_M_contig665_16199_1) or (E_fasciculatus_M_contig188_5744_1)

7. Sedoheptulose-7-phosphate:D-glyceraldehyde-3-phosphate
   D-sedoheptulose 7-phosphate + D-glyceraldehyde 3-phosphate ⇌ β-D-fructofuranose 6-phosphate + D-erythrose 4-phosphate  (cytosol)
   Genes: (E_fasciculatus_M_contig16_4497_1 and E_fasciculatus_M_contig244_8169_1) or (E_fasciculatus_M_contig16_4497_1) or (E_fasciculatus_M_contig244_8169_1)

Genes: E_fasciculatus_M_contig4_12245_1, E_fasciculatus_M_contig48_13761_1, E_fasciculatus_M_contig48_13775_1, E_fasciculatus_M_contig108_1155_1, E_fasciculatus_M_contig9_18497_1, E_fasciculatus_M_contig45_13338_1, E_fasciculatus_M_contig3_9915_1, E_fasciculatus_M_contig80_17845_1, E_fasciculatus_M_contig7_16724_1, E_fasciculatus_M_contig108_1196_1, E_fasciculatus_M_contig110_1484_1, E_fasciculatus_M_contig665_16200_1, E_fasciculatus_M_contig341_11158_1, E_fasciculatus_M_contig138_3173_1, E_fasciculatus_M_contig208_6882_1, E_fasciculatus_M_contig64_15943_1, E_fasciculatus_M_contig190_5975_1, E_fasciculatus_M_contig202_6715_1, E_fasciculatus_M_contig25_8432_1, E_fasciculatus_M_contig252_8456_1, E_fasciculatus_M_contig4_12369_1, E_fasciculatus_M_contig2_6420_1, E_fasciculatus_M_contig665_16199_1, E_fasciculatus_M_contig188_5744_1, E_fasciculatus_M_contig99_19135_1, E_fasciculatus_M_contig3_9970_1, E_fasciculatus_M_contig6_15372_1, E_fasciculatus_M_contig31_10394_1, E_fasciculatus_M_contig329_10835_1, E_fasciculatus_M_contig217_7246_1, E_fasciculatus_M_contig16_4497_1, E_fasciculatus_M_contig244_8169_1

Subsystem: formaldehyde assimilation II (assimilatory RuMP Cycle)